Organism: Homo sapiens
Evidence: text mining, prediction, high-throughput screens or automatic expansion of pathway diagrams; not curated as such by hand

Text-mined or predicted regulation:
- GATA3 (Trans-acting T-cell-specific transcription factor GATA-3) induces transcription of [this gene product] [ExTRI, PAZAR, DoRothEA confidence D; PMID 21613215]
- GATA6 (Transcription factor GATA-6) induces transcription of [this gene product] [ExTRI; PMID 22182512]
- NFAT5 (Nuclear factor of activated T-cells 5) induces transcription of [this gene product] [ExTRI; PMID 17846422]
- PRDM1 (PR domain zinc finger protein 1) induces transcription of [this gene product] [ExTRI; PMID 17846422]
- TBX21 (T-box transcription factor TBX21) induces transcription of [this gene product] [ExTRI; PMID 21613215]
- Transcription factors without a cited paper, each regulates transcription of [this gene product]: CEBPA, CTCF, E2F1, E2F4, EGR1, ESR1, ETS1, FOXA1, GATA2, HNF4A, MITF, RUNX1, STAT1, TFAP2C [PAZAR, DoRothEA confidence D]; MEF2A, RXRA, TERF1 [ReMap, DoRothEA confidence D]; ZNF263 [HOCOMOCO, JASPAR, PAZAR, DoRothEA confidence C]
- Phosphorylation at Ser501 by MAPK1 [PhosphoNetworks]

Target: DUSP16
Identifier: Q9BY84
Protein name: Dual specificity protein phosphatase 16